Alanine, aspartate and glutamate metabolism in Oleispira sp.
Subsystem of Oleispira_sp__MAG_04__testmultiplegenomes_RAST_fbamodel_SEED_model (TheMEMOLab/SalmonMicrobialGenomeAtlas_SMGA), a genome-scale metabolic model of Oleispira sp.. It holds 13 reactions and 22 genes.
The model file names no subsystems; reactions are grouped by the subsystem or pathway that their identifiers have in BiGG, VMH, KEGG or MetaCyc, so a group may be only a fragment of its pathway.

1. L-Aspartic acid:oxygen oxidoreductase (deaminating), EC 1.4.3.16, 1.4.3.2
   H2O + O2 + L-Aspartate -> NH3 + H2O2 + Oxaloacetate  (cytosol_0)
   Genes: Oleispira_sp._MAG_04__testmultiplegenomes.RAST.CDS.3368

2. L-Aspartate:2-oxoglutarate aminotransferase, EC 2.6.1.1
   2-Oxoglutarate + L-Aspartate <-> L-Glutamate + Oxaloacetate  (cytosol_0)
   Genes: Oleispira_sp._MAG_04__testmultiplegenomes.RAST.CDS.2234 or (Oleispira_sp._MAG_04__testmultiplegenomes.RAST.CDS.917 or Oleispira_sp._MAG_04__testmultiplegenomes.RAST.CDS.3677)

3. L-Alanine:2-oxoglutarate aminotransferase, EC 2.6.1.2
   2-Oxoglutarate + L-Alanine <-> Pyruvate + L-Glutamate  (cytosol_0)
   Genes: Oleispira_sp._MAG_04__testmultiplegenomes.RAST.CDS.2474

4. L glutamine D fructose 6 phosphate isomerase deaminating, EC 2.6.1.16
   L-Glutamine + D-fructose-6-phosphate <-> L-Glutamate + D-Glucosamine phosphate  (cytosol_0)
   Genes: Oleispira_sp._MAG_04__testmultiplegenomes.RAST.CDS.3025 or Oleispira_sp._MAG_04__testmultiplegenomes.RAST.CDS.879

5. L-Glutamate:NAD+ oxidoreductase (deaminating), EC 1.4.1.2, 1.4.1.3, 1.4.1.4
   H2O + NAD + L-Glutamate <-> NADH + NH3 + 2-Oxoglutarate + H+  (cytosol_0)
   Genes: Oleispira_sp._MAG_04__testmultiplegenomes.RAST.CDS.1975

6. L-Glutamate:NADP+ oxidoreductase (deaminating), EC 1.4.1.3, 1.4.1.4
   H2O + NADP + L-Glutamate <-> NADPH + NH3 + 2-Oxoglutarate + H+  (cytosol_0)
   Genes: (Oleispira_sp._MAG_04__testmultiplegenomes.RAST.CDS.1167 or Oleispira_sp._MAG_04__testmultiplegenomes.RAST.CDS.736 or Oleispira_sp._MAG_04__testmultiplegenomes.RAST.CDS.427) or Oleispira_sp._MAG_04__testmultiplegenomes.RAST.CDS.1166 or Oleispira_sp._MAG_04__testmultiplegenomes.RAST.CDS.1908

7. L-Glutamate:NADP+ oxidoreductase (transaminating), EC 1.4.1.13
   NADP + 2 L-Glutamate <-> NADPH + 2-Oxoglutarate + L-Glutamine + H+  (cytosol_0)
   Genes: Oleispira_sp._MAG_04__testmultiplegenomes.RAST.CDS.1166 and (Oleispira_sp._MAG_04__testmultiplegenomes.RAST.CDS.736 or Oleispira_sp._MAG_04__testmultiplegenomes.RAST.CDS.427 or Oleispira_sp._MAG_04__testmultiplegenomes.RAST.CDS.1167)

8. L-Glutamine amidohydrolase, EC 3.5.1.2, 3.5.1.38, 6.3.5.4
   H2O + L-Glutamine -> NH3 + L-Glutamate  (cytosol_0)
   Genes: Oleispira_sp._MAG_04__testmultiplegenomes.RAST.CDS.3494 or Oleispira_sp._MAG_04__testmultiplegenomes.RAST.CDS.1362 or Oleispira_sp._MAG_04__testmultiplegenomes.RAST.CDS.1773 or Oleispira_sp._MAG_04__testmultiplegenomes.RAST.CDS.1361

9. L-Glutamate:ammonia ligase (ADP-forming), EC 6.3.1.2
   ATP + NH3 + L-Glutamate -> ADP + Phosphate + L-Glutamine + H+  (cytosol_0)
   Genes: Oleispira_sp._MAG_04__testmultiplegenomes.RAST.CDS.3112

10. S 1 pyrroline 5 carboxylate NADP plus oxidoreductase, EC 1.5.1.12
   2 H2O + NADP + 1-Pyrroline-5-carboxylate <-> NADPH + L-Glutamate + H+  (cytosol_0)
   Genes: Oleispira_sp._MAG_04__testmultiplegenomes.RAST.CDS.2398

11. Carbon dioxide ammonia ligase ADP forming carbamate phosphorylating, EC 6.3.4.16, 6.3.4.16-
   H2O + 2 ATP + CO2 + NH3 -> 2 ADP + Phosphate + 3 H+ + Carbamoylphosphate  (cytosol_0)
   Genes: Oleispira_sp._MAG_04__testmultiplegenomes.RAST.CDS.425

12. L-Citrulline:L-aspartate ligase (AMP-forming), EC 6.3.4.5
   ATP + L-Aspartate + Citrulline -> PPi + AMP + 2 H+ + L-Argininosuccinate  (cytosol_0)
   Genes: Oleispira_sp._MAG_04__testmultiplegenomes.RAST.CDS.1653

13. 2 Nomega L argininosuccinate arginine lyase fumarate forming, EC 4.3.2.1
   L-Argininosuccinate <-> L-Arginine + Fumarate  (cytosol_0)
   Genes: Oleispira_sp._MAG_04__testmultiplegenomes.RAST.CDS.1846

Genes: Oleispira_sp._MAG_04__testmultiplegenomes.RAST.CDS.3368, Oleispira_sp._MAG_04__testmultiplegenomes.RAST.CDS.2474, Oleispira_sp._MAG_04__testmultiplegenomes.RAST.CDS.1846, Oleispira_sp._MAG_04__testmultiplegenomes.RAST.CDS.3025, Oleispira_sp._MAG_04__testmultiplegenomes.RAST.CDS.879, Oleispira_sp._MAG_04__testmultiplegenomes.RAST.CDS.1975, Oleispira_sp._MAG_04__testmultiplegenomes.RAST.CDS.3112, Oleispira_sp._MAG_04__testmultiplegenomes.RAST.CDS.425, Oleispira_sp._MAG_04__testmultiplegenomes.RAST.CDS.3494, Oleispira_sp._MAG_04__testmultiplegenomes.RAST.CDS.1362, Oleispira_sp._MAG_04__testmultiplegenomes.RAST.CDS.1773, Oleispira_sp._MAG_04__testmultiplegenomes.RAST.CDS.1361, Oleispira_sp._MAG_04__testmultiplegenomes.RAST.CDS.1167, Oleispira_sp._MAG_04__testmultiplegenomes.RAST.CDS.736, Oleispira_sp._MAG_04__testmultiplegenomes.RAST.CDS.427, Oleispira_sp._MAG_04__testmultiplegenomes.RAST.CDS.1166, Oleispira_sp._MAG_04__testmultiplegenomes.RAST.CDS.1908, Oleispira_sp._MAG_04__testmultiplegenomes.RAST.CDS.2234, Oleispira_sp._MAG_04__testmultiplegenomes.RAST.CDS.917, Oleispira_sp._MAG_04__testmultiplegenomes.RAST.CDS.3677, Oleispira_sp._MAG_04__testmultiplegenomes.RAST.CDS.1653, Oleispira_sp._MAG_04__testmultiplegenomes.RAST.CDS.2398